2339233.3 (emmamglass/ProbioticsAndWomensHealth): Nicotinate and nicotinamide metabolism
Organism: Enterobacter chuandaensis
19 reactions and 32 genes.
The model file names no subsystems; reactions are grouped by the subsystem or pathway that their identifiers have in BiGG, VMH, KEGG or MetaCyc, so a group may be only a fragment of its pathway.
The model names genes by KEGG entries, such as pmuc:ING2E5A_2393. These are probably homologs, not this organism's own genes.

reaction | equation | compartment | EC | gene rule | PMID
rxn38181_c: NAD diphosphatase | H2O + NAD → Nicotinamide ribonucleotide + AMP + 2 H+ | cytosol | 3.6.1.22, 3.6.1.9 | pmuc:ING2E5A_2393 or mpa:MAP_3299c or eclx:LI66_17945 or eclz:LI64_01465 | -
rxn30860_c: Nicotinamide ribonucleotide phosphohydrolase | H2O + Nicotinamide ribonucleotide ⇌ N-Ribosylnicotinamide + Phosphate | cytosol | 3.1.3.5 | ebg:FAI37_11380 or ebg:FAI37_08425 or bih:BIP78_1623 or fpla:A4U99_16375 or esh:C1N69_05235 or ebg:FAI37_03480 | -
rxn01671_c: ATP:N-ribosylnicotinamide 5'-phosphotransferase | ATP + N-Ribosylnicotinamide ⇌ ADP + H+ + Nicotinamide ribonucleotide | cytosol | 2.7.1.22 | eclz:LI64_03290 | -
rxn35311_c: Atp:Nicotinamide-Nucleotide Adenylyltransferase, Nucleus | ATP + Nicotinamide ribonucleotide ⇌ NAD + PPi | cytosol | 2.7.7.1, 2.7.7.18 | eclz:LI64_03290 or lni:CWR52_06160 or gdj:Gdia_1083 | -
rxn01669_c: Nicotinamide-D-ribonucleotide amidohydrolase | H2O + Nicotinamide ribonucleotide ⇌ NH3 + Nicotinate ribonucleotide | cytosol | 3.5.1.42 | spl:Spea_0223 or pgz:C2E15_01340 or eau:DI57_01775 | -
rxn31946_c: Nicotinate Phosphoribosyltransferase | Nicotinate ribonucleotide + PPi ⇌ PRPP + Niacin | cytosol | 2.4.2.11 | aaxa:NCTC10138_01451 or eec:EcWSU1_01521 | -
rxn01647_c: Nicotinate D-ribonucleoside:orthophosphate ribosyltransferase | Nicotinate D-ribonucleoside + Phosphate ⇌ H+ + Niacin + Ribose 1-phosphate | cytosol | 2.4.2.1 | enx:NI40_003085 or apv:Apar_0977 | -
rxn38280_c: Nicotinamidase | H2O + Nicotinamide ⇌ NH3 + Niacin | cytosol | 3.5.1.19, 3.5.1.4 | amo:Anamo_1011 or ern:BFV67_08470 | -
rxn01646_c: N-Ribosylnicotinamide:orthophosphate ribosyltransferase | Phosphate + N-Ribosylnicotinamide ⇌ Nicotinamide + H+ + Ribose 1-phosphate | cytosol | 2.4.2.1 | enx:NI40_003085 or apv:Apar_0977 | -
rxn02154_c: Deamino-NAD+ nucleotidohydrolase | Deamido-NAD + H2O ⇌ AMP + 2 H+ + Nicotinate ribonucleotide | cytosol | 3.6.1.22, 3.6.1.9 | pmuc:ING2E5A_2393 or mpa:MAP_3299c or eclx:LI66_17945 or eclz:LI64_01465 | -
rxn02400_c: Nicotinate D-ribonucleotide phosphohydrolase | H2O + Nicotinate ribonucleotide → Nicotinate D-ribonucleoside + Phosphate | cytosol | 3.1.3.5 | ebg:FAI37_11380 or ebg:FAI37_08425 or bih:BIP78_1623 or fpla:A4U99_16375 or esh:C1N69_05235 or ebg:FAI37_03480 | -
rxn35310_c: Atp:Nicotinamide-Nucleotide Adenylyltransferase, Nucleus | ATP + Nicotinate ribonucleotide → PPi + Deamido-NAD | cytosol | 2.7.7.1, 2.7.7.18 | eclz:LI64_03290 or lni:CWR52_06160 or gdj:Gdia_1083 | -
rxn32216_c: Nad(+) Synthetase | ATP + NH3 + Deamido-NAD → NAD + PPi + AMP + 2 H+ | cytosol | 6.3.1.5, 6.3.5.1 | ebg:FAI37_20290 | -
rxn15165_c: N-ribosylnicotinamide ribohydrolase | H2O + N-Ribosylnicotinamide → H+ + Nicotinamide + beta-D-Ribofuranose | cytosol | 3.2.2.-, 3.2.2.1 | maru:FIU81_09755 | -
rxn07346_c: 2,6-dihydroxypseudooxynicotinehydrolase | 2,6-Dihydroxypseudooxynicotine + H2O ⇌ 4-Methylaminobutyrate + 2,6-Dihydroxypyridine + H+ | cytosol | 3.7.1.-, 3.7.1.19 | arx:ARZXY2_4560 | -
rxn32580_c: Nad(P)(+) Transhydrogenase (B-Specific) | NAD + NADPH ⇌ NADH + NADP | cytosol | 1.6.1.1, 1.6.1.2, 1.6.1.3 | eclo:ENC_12700 or enc:ECL_02263 or eau:DI57_19135 | -
rxn38696_c: Rxnbwi-19.X | ATP + NAD ⇌ NADP + ADP + H+ | cytosol | 2.7.1.23 | ecln:ECNIH4_05620 | -
rxn20003_c: L-Aspartate Oxidase | O2 + L-Aspartate → H2O2 + Iminoaspartate | cytosol | 1.4.3.16 | eau:DI57_02515 | -
rxn20661_c: Quinolinate Synthase | Iminoaspartate + Glycerone-phosphate → 2 H2O + Phosphate + H+ + Quinolinate | cytosol | 2.5.1.72 | saga:M5M_19155 or ebg:FAI37_00040 | -

Genes: aaxa:NCTC10138_01451, eec:EcWSU1_01521, pmuc:ING2E5A_2393, mpa:MAP_3299c, eclx:LI66_17945, eclz:LI64_01465, ebg:FAI37_20290, arx:ARZXY2_4560, ebg:FAI37_11380, ebg:FAI37_08425, bih:BIP78_1623, fpla:A4U99_16375, esh:C1N69_05235, ebg:FAI37_03480, eclz:LI64_03290, lni:CWR52_06160, gdj:Gdia_1083, eclo:ENC_12700, enc:ECL_02263, eau:DI57_19135, enx:NI40_003085, apv:Apar_0977, amo:Anamo_1011, ern:BFV67_08470, spl:Spea_0223, pgz:C2E15_01340, eau:DI57_01775, saga:M5M_19155, ebg:FAI37_00040, maru:FIU81_09755, ecln:ECNIH4_05620, eau:DI57_02515